A KEGG organism pathway
Organism: Vulpes lagopus (Arctic fox) (Eukaryotes > Animals > Mammals > Carnivora)
The steps and any description are KEGG's general ones. This genome's genes are matched to them by orthology.

Reaction sequence 1
1. D-Galactose <=> alpha-D-Galactose (R10619, EC 5.1.3.3). Catalysed by aldose 1-epimerase: GALM (121490738).
2. alpha-D-Galactose => alpha-D-Galactose 1-phosphate. ATP + alpha-D-Galactose <=> ADP + alpha-D-Galactose 1-phosphate (R01092, EC 2.7.1.6). Catalysed by galactokinase: GALK1 (121473358).
3. alpha-D-Galactose 1-phosphate + UDP-glucose <=> UDP-alpha-D-galactose + D-Glucose 1-phosphate. UDP-glucose + alpha-D-Galactose 1-phosphate <=> D-Glucose 1-phosphate + UDP-alpha-D-galactose (R00955, EC 2.7.7.12). Catalysed by UDPglucose--hexose-1-phosphate uridylyltransferase: GALT (121494265).
4. UDP-alpha-D-galactose <=> UDP-glucose. UDP-glucose <=> UDP-alpha-D-galactose (R00291, EC 5.1.3.2). Catalysed by UDP-glucose 4-epimerase: GALE (121496620).

Further reactions
D-Galactose <=> Galactitol. D-Galactose + NADH + H+ <=> Galactitol + NAD+ (R01093, EC 1.1.1.21). Catalysed by aldehyde reductase: AKR1B1 (121475158).
D-Tagatose 6-phosphate <=> D-Tagatose 1,6-bisphosphate. D-Tagatose 6-phosphate + ATP <=> D-Tagatose 1,6-bisphosphate + ADP (R03236, EC 2.7.1.11). Catalysed by 6-phosphofructokinase 1: PFKL (121479487), PFKM (121479661), PFKP (121497619).
D-Tagatose 6-phosphate <=> D-Tagatose 1,6-bisphosphate. CTP + D-Tagatose 6-phosphate <=> CDP + D-Tagatose 1,6-bisphosphate (R03237, EC 2.7.1.11). Catalysed by 6-phosphofructokinase 1: PFKL, PFKM, PFKP.
D-Tagatose 6-phosphate <=> D-Tagatose 1,6-bisphosphate. UTP + D-Tagatose 6-phosphate <=> UDP + D-Tagatose 1,6-bisphosphate (R03238, EC 2.7.1.11). Catalysed by 6-phosphofructokinase 1: PFKL, PFKM, PFKP.
D-Tagatose 6-phosphate <=> D-Tagatose 1,6-bisphosphate. ITP + D-Tagatose 6-phosphate <=> IDP + D-Tagatose 1,6-bisphosphate (R03239, EC 2.7.1.11). Catalysed by 6-phosphofructokinase 1: PFKL, PFKM, PFKP.
D-Galactose <=> Galactitol. D-Galactose + NADPH + H+ <=> Galactitol + NADP+ (R01095, EC 1.1.1.21). Catalysed by aldehyde reductase: AKR1B1.
UDP-alpha-D-galactose => Lactose. UDP-alpha-D-galactose + D-Glucose <=> UDP + Lactose (R00503, EC 2.4.1.22). Catalysed by alpha-lactalbumin: LALBA (121479854); beta-1,4-galactosyltransferase 1: B4GALT1 (121494980); beta-1,4-galactosyltransferase 2: B4GALT2 (121481279).
Lactose => alpha-D-Glucose + D-Galactose. Lactose + H2O <=> alpha-D-Glucose + D-Galactose (R01678, EC 3.2.1.108, 3.2.1.23). Catalysed by lactase-phlorizin hydrolase: LCT (121481866); beta-galactosidase: GLB1 (121479102).
alpha-D-Glucose <=> alpha-D-Glucose 6-phosphate. ATP + alpha-D-Glucose <=> ADP + alpha-D-Glucose 6-phosphate (R01786, EC 2.7.1.1, 2.7.1.2). Catalysed by hexokinase: HKDC1 (121486269), HK3 (121486645), HK1 (121486953), HK2 (121491114); glucokinase: GCK (121489105).
alpha-D-Glucose 6-phosphate <=> alpha-D-Glucose. alpha-D-Glucose 6-phosphate + H2O <=> alpha-D-Glucose + Orthophosphate (R01788, EC 3.1.3.9). Catalysed by glucose-6-phosphatase: G6PC3 (121472640), G6PC1 (121473770), G6PC2 (121501492).
alpha-D-Galactosyl-(1->3)-1D-myo-inositol <=> D-Galactose + myo-Inositol. alpha-D-Galactosyl-(1->3)-1D-myo-inositol + H2O <=> myo-Inositol + D-Galactose (R01194, EC 3.2.1.22). Catalysed by alpha-galactosidase: GLA (121483520).
Raffinose => Sucrose. Raffinose + H2O <=> D-Galactose + Sucrose (R01103, EC 3.2.1.22). Catalysed by alpha-galactosidase: GLA.
Sucrose => D-Glucose + D-Fructose. Sucrose + H2O <=> D-Fructose + D-Glucose (R00801, EC 3.2.1.10, 3.2.1.20, 3.2.1.48). Catalysed by sucrase-isomaltase: SI (121477625); maltase-glucoamylase: 121489170, MGAM (121489171); lysosomal alpha-glucosidase: GAA (121473360); neutral alpha-glucosidase C: GANC (121485769).
Melibiose => D-Galactose + D-Glucose. Melibiose + H2O <=> D-Galactose + D-Glucose (R01101, EC 3.2.1.22). Catalysed by alpha-galactosidase: GLA.
Stachyose => D-Galactose + Raffinose. Stachyose + H2O <=> Raffinose + D-Galactose (R03634, EC 3.2.1.22). Catalysed by alpha-galactosidase: GLA.
D-Gal alpha 1->6D-Gal alpha 1->6D-Glucose => Melibiose + D-Galactose. D-Gal alpha 1->6D-Gal alpha 1->6D-Glucose + H2O <=> D-Galactose + Melibiose (R05549, EC 3.2.1.22). Catalysed by alpha-galactosidase: GLA.
D-Glucose 1-phosphate <=> UDP-glucose. UTP + D-Glucose 1-phosphate <=> Diphosphate + UDP-glucose (R00289, EC 2.7.7.9). Catalysed by UTP--glucose-1-phosphate uridylyltransferase: UGP2 (121491198).
D-Glucose 1-phosphate <=> alpha-D-Glucose 6-phosphate (R00959, EC 5.4.2.2). Catalysed by phosphoglucomutase: PGM1 (121499648); phosphoglucomutase / phosphopentomutase: PGM2 (121489825).
3-beta-D-Galactosyl-sn-glycerol <=> Glycerol + D-Galactose. 3-beta-D-Galactosyl-sn-glycerol + H2O <=> D-Galactose + Glycerol (R01104, EC 3.2.1.22). Catalysed by alpha-galactosidase: GLA.
Epimelibiose <=> D-Mannose + D-Galactose. Epimelibiose + H2O <=> D-Mannose + D-Galactose (R01329, EC 3.2.1.22). Catalysed by alpha-galactosidase: GLA.
Melibiitol <=> D-Sorbitol + D-Galactose. Melibiitol + H2O <=> D-Sorbitol + D-Galactose (R02926, EC 3.2.1.22). Catalysed by alpha-galactosidase: GLA.

This pathway is Galactose metabolism - Vulpes lagopus (Arctic fox).
KEGG pathway vlg00052
Class: Metabolism > Carbohydrate metabolism

Modules complete in this genome
Galactose degradation, Leloir pathway, galactose => alpha-D-glucose-1P (M00632)
UDP-Gal biosynthesis, Gal => UDP-Gal (M00554)
